One subsystem of Gut microbiome atlas model msp_1062, a genome-scale metabolic model of unclassified Oscillibacter (metagenomic species pangenome msp_1062): 6 reactions.
The model file names no subsystems; reactions are grouped by the subsystem or pathway that their identifiers have in BiGG, VMH, KEGG or MetaCyc, so a group may be only a fragment of its pathway.

reaction | equation | compartment | EC | gene rule | PMID
5,6-dihydro-5-fluorouracil amidohydrolase | H2O + 5-Fluorodihydrouracil => H+ + 2-Fluoro-3-ureidopropionic acid | cytosol | 3.5.2.2 | - | -
5-fluorouridine:phosphate alpha-D-ribosyltransferase | Ribose 1-phosphate + 5-FU <=> Phosphate + H+ + 5-Fluorouridine | cytosol | 2.4.2.3 | - | -
ATP:5-fluorouridine 5'-phosphotransferase | ATP + 5-Fluorouridine <=> ADP + 5-Fluorouridine monophosphate | cytosol | 2.7.1.48 | - | -
ATP:5-fluorodeoxyuridine 5'-phosphotransferase | ATP + Floxuridine => ADP + 5-Fluorodeoxyuridine monophosphate | cytosol | 2.7.1.21 | - | -
6-thioinosine 5'-monophosphate:NAD+ oxidoreductase | H2O + NAD + 6-Thioinosine 5'-monophosphate <=> NADH + H+ + 6-Thioxanthine 5'-monophosphate | cytosol | 1.1.1.205 | - | -
6-thioxanthine 5'-monophosphate:L-glutamine amido-ligase | PPi + AMP + L-Glutamate + H+ + 6-Thioguanosine monophosphate => H2O + ATP + L-Glutamine + 6-Thioxanthine 5'-monophosphate | cytosol | 6.3.5.2 | - | -

Subsystem: Drug metabolism - other enzymes